Organism: Eucalyptus grandis
Source: PlantRegMap (part 4 of 7)
Method: promoter scan with the factor's binding motif, no further support

Genes with the motif in their promoter, continued:
Eucgr.G01926, Eucgr.G02396, Eucgr.A00693, Eucgr.I02375, Eucgr.G02993, Eucgr.A02734, Eucgr.I02495, Eucgr.I01219, Eucgr.I02676, Eucgr.K02256, Eucgr.G00674, Eucgr.A02551, Eucgr.E01004, Eucgr.A01478, Eucgr.F00089, Eucgr.I01054, Eucgr.F00594, Eucgr.F02239, Eucgr.F01751, Eucgr.C03397, Eucgr.F03953, Eucgr.B00740, Eucgr.L01763, Eucgr.L01714, Eucgr.J01091,
Eucgr.I00739, Eucgr.F02877, Eucgr.F02101, Eucgr.A00265, Eucgr.E01683, Eucgr.H04963, Eucgr.J00153, Eucgr.A01327, Eucgr.B02890, Eucgr.E00349, Eucgr.C02857, Eucgr.D00070, Eucgr.E04227, Eucgr.F03017, Eucgr.K03070, Eucgr.D01744, Eucgr.H01235, Eucgr.B02175, Eucgr.K02836, Eucgr.F02193, Eucgr.G00080, Eucgr.G01931, Eucgr.E01263, Eucgr.H00884, Eucgr.B03636,
Eucgr.E01420, Eucgr.B00948, Eucgr.H03256, Eucgr.F02707, Eucgr.A02112, Eucgr.A02186, Eucgr.K03310, Eucgr.C01037, Eucgr.J02334, Eucgr.L03204, Eucgr.E00459, Eucgr.A02652, Eucgr.I00724, Eucgr.F03432, Eucgr.C00433, Eucgr.C03748, Eucgr.D02168, Eucgr.D01807, Eucgr.I01474, Eucgr.B03435, Eucgr.F01727, Eucgr.F03473, Eucgr.G00483, Eucgr.K02660, Eucgr.G00729,
Eucgr.B03464, Eucgr.B02200, Eucgr.K02432, Eucgr.F01700, Eucgr.H04096, Eucgr.J02000, Eucgr.A01990, Eucgr.J01177, Eucgr.A02594, Eucgr.I01162, Eucgr.J00398, Eucgr.K00712, Eucgr.E00124, Eucgr.L00621, Eucgr.B02493, Eucgr.H03990, Eucgr.F03647, Eucgr.K01042, Eucgr.B03908, Eucgr.A02092, Eucgr.L00497, Eucgr.I01129, Eucgr.I01881, Eucgr.G02778, Eucgr.I02110,
Eucgr.K00824, Eucgr.F02182, Eucgr.B00141, Eucgr.B00398, Eucgr.J01125, Eucgr.K02304, Eucgr.C00530, Eucgr.H01763, Eucgr.B02480, Eucgr.C03419, Eucgr.L02357, Eucgr.B03129, Eucgr.F03550, Eucgr.F00142, Eucgr.H01672, Eucgr.B00510, Eucgr.K01820, Eucgr.D02088, Eucgr.H01603, Eucgr.H01520, Eucgr.H01037, Eucgr.G02313, Eucgr.K01047, Eucgr.F01202, Eucgr.A00504,
Eucgr.A02215, Eucgr.D02432, Eucgr.F00031, Eucgr.E01943, Eucgr.K02780, Eucgr.H00116, Eucgr.F00742, Eucgr.B02173, Eucgr.E02409, Eucgr.E03474, Eucgr.I00588, Eucgr.K01922, Eucgr.J01898, Eucgr.B03977, Eucgr.G03023, Eucgr.J02991, Eucgr.F01030, Eucgr.F04380, Eucgr.J02002, Eucgr.H03143, Eucgr.I02042, Eucgr.H04784, Eucgr.H04061, Eucgr.F02943, Eucgr.K00729,
Eucgr.F01773, Eucgr.J01643, Eucgr.B03374, Eucgr.H02501, Eucgr.C02704, Eucgr.G01764, Eucgr.D02245, Eucgr.A00791, Eucgr.C03913, Eucgr.I00683, Eucgr.F03259, Eucgr.F01548, Eucgr.K02010, Eucgr.A01520, Eucgr.C00006, Eucgr.H02649, Eucgr.I01504, Eucgr.K00142, Eucgr.K00255, Eucgr.G02817, Eucgr.A02273, Eucgr.H00277, Eucgr.G03095, Eucgr.B00459, Eucgr.J02811,
Eucgr.A02718, Eucgr.K00991, Eucgr.D01978, Eucgr.H04787, Eucgr.C03413, Eucgr.C03025, Eucgr.J03032, Eucgr.F03472, Eucgr.C03062, Eucgr.I02089, Eucgr.K02884, Eucgr.H00229, Eucgr.B01628, Eucgr.H03768, Eucgr.E03064, Eucgr.I00787, Eucgr.F04031, Eucgr.B00840, Eucgr.H01373, Eucgr.K00533, Eucgr.C02753, Eucgr.F03084, Eucgr.J00896, Eucgr.K02895, Eucgr.J01640,
Eucgr.E01037, Eucgr.H01358, Eucgr.A00208, Eucgr.I02055, Eucgr.E02958, Eucgr.F02715, Eucgr.B01553, Eucgr.B01500, Eucgr.F01224, Eucgr.I00930, Eucgr.C00376, Eucgr.A00238, Eucgr.C00378, Eucgr.F00422, Eucgr.A01566, Eucgr.I02040, Eucgr.B02541, Eucgr.I02352, Eucgr.L03206, Eucgr.L01811, Eucgr.H05148, Eucgr.G02041, Eucgr.H01380, Eucgr.H04719, Eucgr.J02937,
Eucgr.G01769, Eucgr.H03057, Eucgr.L01018, Eucgr.I01797, Eucgr.A02110, Eucgr.F02577, Eucgr.C02453, Eucgr.A01533, Eucgr.D02578, Eucgr.L01450, Eucgr.H03732, Eucgr.C02875, Eucgr.J01759, Eucgr.B03872, Eucgr.J00320, Eucgr.J01293, Eucgr.F03360, Eucgr.C00934, Eucgr.H03553, Eucgr.E02358, Eucgr.J02978, Eucgr.H00442, Eucgr.A02206, Eucgr.D01615, Eucgr.D01086,
Eucgr.B00746, Eucgr.H03171, Eucgr.B00147, Eucgr.K02175, Eucgr.K03279, Eucgr.I02498, Eucgr.F03616, Eucgr.F03167, Eucgr.D02074, Eucgr.E00217, Eucgr.K01224, Eucgr.F03251, Eucgr.A01099, Eucgr.F00211, Eucgr.G01229, Eucgr.C02985, Eucgr.G03351, Eucgr.D01900, Eucgr.A02545, Eucgr.D02073, Eucgr.L02501, Eucgr.L00983, Eucgr.B02353, Eucgr.H00238, Eucgr.K03446,
Eucgr.E00425, Eucgr.B00650, Eucgr.J00825, Eucgr.H04205, Eucgr.F00187, Eucgr.C01135, Eucgr.K01388, Eucgr.J00675, Eucgr.F04034, Eucgr.J02653, Eucgr.J03089, Eucgr.C00044, Eucgr.K03299, Eucgr.D01359, Eucgr.F00378, Eucgr.L02104, Eucgr.E01079, Eucgr.K03317, Eucgr.G02326, Eucgr.B01992, Eucgr.H00141, Eucgr.H01532, Eucgr.B02133, Eucgr.E03085, Eucgr.I01757,
Eucgr.H01680, Eucgr.E02906, Eucgr.C00144, Eucgr.K00085, Eucgr.J03109, Eucgr.F01553, Eucgr.F00467, Eucgr.H00468, Eucgr.D00736, Eucgr.E00346, Eucgr.F00254, Eucgr.K01474, Eucgr.A02295, Eucgr.E01994, Eucgr.G03034, Eucgr.L00189, Eucgr.G00620, Eucgr.J02133, Eucgr.D02418, Eucgr.B03688, Eucgr.H01005, Eucgr.L00037, Eucgr.L00398, Eucgr.C02808, Eucgr.H02692,
Eucgr.E00352, Eucgr.G00657, Eucgr.I01133, Eucgr.B03882, Eucgr.L00643, Eucgr.E01005, Eucgr.I02271, Eucgr.I01217, Eucgr.D02362, Eucgr.I00242, Eucgr.K01236, Eucgr.B03119, Eucgr.H00226, Eucgr.C02736, Eucgr.B02103, Eucgr.G02346, Eucgr.B03368, Eucgr.F03916, Eucgr.G02872, Eucgr.F03816, Eucgr.G01706, Eucgr.B01773, Eucgr.G02851, Eucgr.B03893, Eucgr.F00477,
Eucgr.K02244, Eucgr.C02112, Eucgr.F03560, Eucgr.H00741, Eucgr.E00537, Eucgr.G02458, Eucgr.F02694, Eucgr.I00227, Eucgr.E00353, Eucgr.L01323, Eucgr.E00638, Eucgr.J02853, Eucgr.D01919, Eucgr.D01507, Eucgr.C02956, Eucgr.F02057, Eucgr.F00966, Eucgr.H02206, Eucgr.F02632, Eucgr.I00019, Eucgr.F02207, Eucgr.G00313, Eucgr.H00036, Eucgr.C02186, Eucgr.F04447,
Eucgr.K01964, Eucgr.A00670, Eucgr.H04337, Eucgr.B01780, Eucgr.I00879, Eucgr.L02381, Eucgr.J00045, Eucgr.G00083, Eucgr.C00794, Eucgr.K01180, Eucgr.C00654, Eucgr.G02184, Eucgr.K01237, Eucgr.F01857, Eucgr.H03960, Eucgr.F00039, Eucgr.A00359, Eucgr.A01430, Eucgr.J02965, Eucgr.A02045, Eucgr.H00753, Eucgr.B02205, Eucgr.G02582, Eucgr.I01518, Eucgr.D00300,
Eucgr.H04883, Eucgr.A00199, Eucgr.L03275, Eucgr.L03440, Eucgr.B02129, Eucgr.H03628, Eucgr.J02994, Eucgr.K00664, Eucgr.D02584, Eucgr.G03208, Eucgr.E01423, Eucgr.B00090, Eucgr.J02259, Eucgr.H00103, Eucgr.F02902, Eucgr.C03880, Eucgr.D02184, Eucgr.K01010, Eucgr.J02697, Eucgr.A02473, Eucgr.F01612, Eucgr.H04552, Eucgr.C01804, Eucgr.L03037, Eucgr.K00638,
Eucgr.D01851, Eucgr.A01020, Eucgr.C00100, Eucgr.I02326, Eucgr.L00852, Eucgr.F00762, Eucgr.E01445, Eucgr.I02274, Eucgr.H02948, Eucgr.K02245, Eucgr.F01754, Eucgr.B03292, Eucgr.F02399, Eucgr.H02631, Eucgr.K01821, Eucgr.D01653, Eucgr.E02999, Eucgr.H01304, Eucgr.F01778, Eucgr.H00449, Eucgr.H04493, Eucgr.G00004, Eucgr.G02561, Eucgr.A01782, Eucgr.A02078,
Eucgr.E00801, Eucgr.F00374, Eucgr.J02851, Eucgr.B03664, Eucgr.G01034, Eucgr.E00589, Eucgr.E00473, Eucgr.K00036, Eucgr.I01536, Eucgr.F03884, Eucgr.D02089, Eucgr.H02795, Eucgr.F01180, Eucgr.F03313, Eucgr.F04176, Eucgr.G02349, Eucgr.H01940, Eucgr.F02867, Eucgr.K01975, Eucgr.A00037, Eucgr.H01685, Eucgr.B00342, Eucgr.K02236, Eucgr.K01644, Eucgr.D02594,
Eucgr.I01410, Eucgr.B02622, Eucgr.A02426, Eucgr.H04317, Eucgr.A01203, Eucgr.I01934, Eucgr.K00238, Eucgr.E00534, Eucgr.K00741, Eucgr.E00071, Eucgr.F03486, Eucgr.F01640, Eucgr.H01174, Eucgr.J01938, Eucgr.H04685, Eucgr.G01111, Eucgr.C03414, Eucgr.C02341, Eucgr.G02094, Eucgr.H03936, Eucgr.J00791, Eucgr.D00842, Eucgr.K03018, Eucgr.G02678, Eucgr.J02260,
Eucgr.K03542, Eucgr.J02036, Eucgr.J01747, Eucgr.H00570, Eucgr.E00497, Eucgr.I01917, Eucgr.I02778, Eucgr.A02437, Eucgr.A02401, Eucgr.K02900, Eucgr.L03359, Eucgr.K02485, Eucgr.F01155, Eucgr.C01586, Eucgr.C00903, Eucgr.B03561, Eucgr.F02819, Eucgr.I01793, Eucgr.C02681, Eucgr.L03739, Eucgr.G02960, Eucgr.A01998, Eucgr.J02443, Eucgr.K00717, Eucgr.I02086,
Eucgr.D00841, Eucgr.D00903, Eucgr.G00849, Eucgr.C00252, Eucgr.G00519, Eucgr.E01335, Eucgr.B02497, Eucgr.D01365, Eucgr.I02760, Eucgr.H04045, Eucgr.F00425, Eucgr.F02160, Eucgr.F01059, Eucgr.G03086, Eucgr.H03618, Eucgr.L00342, Eucgr.J02891, Eucgr.B02441, Eucgr.C03955, Eucgr.J00454, Eucgr.K00232, Eucgr.F02459, Eucgr.C02586, Eucgr.J00857, Eucgr.C02755,
Eucgr.A00720, Eucgr.D01699, Eucgr.A01933, Eucgr.D00190, Eucgr.B00867, Eucgr.B03642, Eucgr.C01266, Eucgr.E03614, Eucgr.I00286, Eucgr.E04340, Eucgr.J01469, Eucgr.C03486, Eucgr.A00796, Eucgr.E03873, Eucgr.J02217, Eucgr.I01893, Eucgr.F04420, Eucgr.B01588, Eucgr.G02698, Eucgr.I00050, Eucgr.L00614, Eucgr.D01455, Eucgr.I00726, Eucgr.I00436, Eucgr.H02980,
Eucgr.G02831, Eucgr.F03576, Eucgr.F03358, Eucgr.G02815, Eucgr.G01407, Eucgr.J02139, Eucgr.C00663, Eucgr.J02612, Eucgr.H04083, Eucgr.I01706, Eucgr.C04106, Eucgr.D02237, Eucgr.H01529, Eucgr.F03781, Eucgr.B02267, Eucgr.B01339, Eucgr.J00594, Eucgr.E00356, Eucgr.G01464, Eucgr.F02738, Eucgr.L00508, Eucgr.A00152, Eucgr.C00377, Eucgr.H04717, Eucgr.L02789,
Eucgr.K02589, Eucgr.J01570, Eucgr.H04724, Eucgr.L03581, Eucgr.A02199, Eucgr.G00889, Eucgr.L01178, Eucgr.A00356, Eucgr.F04352, Eucgr.I02647, Eucgr.C03359, Eucgr.J01127, Eucgr.D01235, Eucgr.J00474, Eucgr.G03272, Eucgr.B01774, Eucgr.J01568, Eucgr.F01453, Eucgr.E03535, Eucgr.A01271, Eucgr.F03014, Eucgr.E04020, Eucgr.F04434, Eucgr.A01595, Eucgr.F02825,
Eucgr.B03483, Eucgr.K02162, Eucgr.J00886, Eucgr.J00724, Eucgr.I02622, Eucgr.H02774, Eucgr.H01697, Eucgr.D01341, Eucgr.K02006, Eucgr.H00533, Eucgr.F02659, Eucgr.C02015, Eucgr.I00916, Eucgr.J00005, Eucgr.G03266, Eucgr.G01598, Eucgr.J01778, Eucgr.B03051, Eucgr.E00673, Eucgr.A01960, Eucgr.H02900, Eucgr.F03879, Eucgr.E03463, Eucgr.K01766, Eucgr.G01122,
Eucgr.H00931, Eucgr.I01656, Eucgr.J02272, Eucgr.E03349, Eucgr.K01027, Eucgr.K02844, Eucgr.C00613, Eucgr.B02337, Eucgr.I01637, Eucgr.H02481, Eucgr.E00882, Eucgr.H00542, Eucgr.C03325, Eucgr.F02853, Eucgr.H03597, Eucgr.F00403, Eucgr.C03066, Eucgr.C01157, Eucgr.L01372, Eucgr.G02501, Eucgr.G00865, Eucgr.B01412, Eucgr.F01094, Eucgr.E00766, Eucgr.G02723,
Eucgr.G02730, Eucgr.J00972, Eucgr.I02346, Eucgr.A02966, Eucgr.E00859, Eucgr.B03620, Eucgr.K02274, Eucgr.C03134, Eucgr.I02553, Eucgr.B02606, Eucgr.C02932, Eucgr.F04455, Eucgr.L02761, Eucgr.E03304, Eucgr.K03456, Eucgr.J02083, Eucgr.K01433, Eucgr.F02483, Eucgr.K02202, Eucgr.F00653, Eucgr.C02629, Eucgr.H00802, Eucgr.K02618, Eucgr.G03015, Eucgr.E00107,
Eucgr.H04996, Eucgr.C03943, Eucgr.H00648, Eucgr.F02489, Eucgr.K00394, Eucgr.A01489, Eucgr.I01760, Eucgr.E02074, Eucgr.B02352, Eucgr.C03862, Eucgr.I02058, Eucgr.F01978, Eucgr.I00014, Eucgr.A02380, Eucgr.B03211, Eucgr.H01511, Eucgr.C03078, Eucgr.H04099, Eucgr.J02226, Eucgr.I01183, Eucgr.D01829, Eucgr.A02708, Eucgr.E00661, Eucgr.H00614, Eucgr.G03066,
Eucgr.F04351, Eucgr.B01240, Eucgr.F00220, Eucgr.J02048, Eucgr.J00824, Eucgr.D01602, Eucgr.B03186, Eucgr.J00858, Eucgr.H03663, Eucgr.K00227, Eucgr.J00388, Eucgr.G01438, Eucgr.I01127, Eucgr.K03053, Eucgr.C01368, Eucgr.B03201, Eucgr.B02650, Eucgr.G02918, Eucgr.A02297, Eucgr.J00326, Eucgr.G00755, Eucgr.C02889, Eucgr.J01066, Eucgr.E01342, Eucgr.A01476,
Eucgr.L02060, Eucgr.D01074, Eucgr.K00924, Eucgr.G03372, Eucgr.I02699, Eucgr.F03222, Eucgr.G02717, Eucgr.C02973, Eucgr.G01660, Eucgr.B03345, Eucgr.G02793, Eucgr.H04330, Eucgr.E00658, Eucgr.J01288, Eucgr.B00515, Eucgr.G02183, Eucgr.C01353, Eucgr.H03564, Eucgr.C02944, Eucgr.A01244, Eucgr.E03841, Eucgr.G02885, Eucgr.J02513, Eucgr.B02896, Eucgr.K00373,
Eucgr.E00996, Eucgr.F00686, Eucgr.K03311, Eucgr.C00079, Eucgr.H02647, Eucgr.E01078, Eucgr.D01701, Eucgr.G01324, Eucgr.C00880, Eucgr.B02781, Eucgr.C03842, Eucgr.E00308, Eucgr.G01911, Eucgr.L01381, Eucgr.I01180, Eucgr.B00441, Eucgr.H05051, Eucgr.I02181, Eucgr.K03062, Eucgr.H02486, Eucgr.L01809, Eucgr.G00401, Eucgr.H03280, Eucgr.G00075, Eucgr.G03213,
Eucgr.H04558, Eucgr.J01118, Eucgr.L01497, Eucgr.E01451, Eucgr.F00971, Eucgr.J01133, Eucgr.B00724, Eucgr.I01651, Eucgr.A02852, Eucgr.I00093, Eucgr.B02600, Eucgr.A02581, Eucgr.J00957, Eucgr.H02447, Eucgr.E01990, Eucgr.G02552, Eucgr.H02516, Eucgr.K02076, Eucgr.A00547, Eucgr.I00186, Eucgr.C02928, Eucgr.A02570, Eucgr.I02064, Eucgr.F03880, Eucgr.E01832,
Eucgr.J01182, Eucgr.I02743, Eucgr.E04058, Eucgr.F03572, Eucgr.E03913, Eucgr.H00287, Eucgr.H00247, Eucgr.A01487, Eucgr.C01175, Eucgr.E04181, Eucgr.B02619, Eucgr.H02617, Eucgr.H04945, Eucgr.G00569, Eucgr.B03912, Eucgr.K02178, Eucgr.G02258, Eucgr.F00165, Eucgr.B00206, Eucgr.A00624, Eucgr.H03640, Eucgr.L01310, Eucgr.I00101, Eucgr.H04994, Eucgr.H04838,
Eucgr.E00771, Eucgr.I01088, Eucgr.L00004, Eucgr.H02547, Eucgr.E01767, Eucgr.G01546, Eucgr.A01943, Eucgr.I00565, Eucgr.I01542, Eucgr.F00339, Eucgr.F02887, Eucgr.J01194, Eucgr.K02765, Eucgr.B00887, Eucgr.F03696, Eucgr.F02604, Eucgr.G02102, Eucgr.D00643, Eucgr.K00209, Eucgr.G02564, Eucgr.C02659, Eucgr.C00820, Eucgr.B00320, Eucgr.I00964, Eucgr.F03193,
Eucgr.C02311, Eucgr.L00062, Eucgr.E04241, Eucgr.F02989, Eucgr.L02371, Eucgr.F02840, Eucgr.B03870, Eucgr.I01611, Eucgr.I01334, Eucgr.A02751, Eucgr.D00421, Eucgr.L01597, Eucgr.I02134, Eucgr.G03063, Eucgr.H00691, Eucgr.E00847, Eucgr.J02850, Eucgr.H02167, Eucgr.H03438, Eucgr.E00253, Eucgr.K03098, Eucgr.F04482, Eucgr.F02436, Eucgr.L03298, Eucgr.B02001,
Eucgr.C04163, Eucgr.K02990, Eucgr.C02893, Eucgr.E01346, Eucgr.L02614, Eucgr.F00372, Eucgr.I01816, Eucgr.B02391, Eucgr.G01351, Eucgr.F02358, Eucgr.F02138, Eucgr.C00512, Eucgr.L02594, Eucgr.I02222, Eucgr.K02689, Eucgr.B01086, Eucgr.E01413, Eucgr.F01903, Eucgr.K01498, Eucgr.E01336, Eucgr.E01341, Eucgr.G03258, Eucgr.J02505, Eucgr.G01766, Eucgr.J03197,
Eucgr.J02135, Eucgr.C02865, Eucgr.E02754, Eucgr.G00005, Eucgr.F02912, Eucgr.I00327, Eucgr.J00499, Eucgr.C03452, Eucgr.D01761, Eucgr.F04331, Eucgr.J00577, Eucgr.B00100, Eucgr.C00728, Eucgr.K00286, Eucgr.L02103, Eucgr.G02865, Eucgr.A00430, Eucgr.B03389, Eucgr.L00070, Eucgr.G03121, Eucgr.K01297, Eucgr.F00040, Eucgr.I00114, Eucgr.K01354, Eucgr.E00662,
Eucgr.K00662, Eucgr.B03501, Eucgr.A02541, Eucgr.H03340, Eucgr.F03339, Eucgr.D00172, Eucgr.L03223, Eucgr.H02747, Eucgr.E02329, Eucgr.H00954, Eucgr.B00999, Eucgr.I02791, Eucgr.H01627, Eucgr.K02953, Eucgr.H02267, Eucgr.E00664, Eucgr.K01258, Eucgr.D00106, Eucgr.K02798, Eucgr.H04335, Eucgr.A01449, Eucgr.G03227, Eucgr.J02193, Eucgr.I01311, Eucgr.F02385,
Eucgr.E00029, Eucgr.F02203, Eucgr.H02959, Eucgr.E01373, Eucgr.J01804, Eucgr.H05053, Eucgr.D01468, Eucgr.J02841, Eucgr.F02152, Eucgr.E00325, Eucgr.B03160, Eucgr.E00008, Eucgr.G00484, Eucgr.F04200, Eucgr.L00588, Eucgr.D02172, Eucgr.E03168, Eucgr.J02245, Eucgr.K03547, Eucgr.J02429, Eucgr.J00054, Eucgr.J02934, Eucgr.H03941, Eucgr.H02236, Eucgr.K01533,
Eucgr.J03069, Eucgr.H04478, Eucgr.K00328, Eucgr.C02727, Eucgr.D00772, Eucgr.A02887, Eucgr.F01148, Eucgr.A01384, Eucgr.J00358, Eucgr.K01221, Eucgr.E00679, Eucgr.A02632, Eucgr.L02138, Eucgr.H03378, Eucgr.C04310, Eucgr.D02325, Eucgr.K02546, Eucgr.F00326, Eucgr.L01678, Eucgr.E01149, Eucgr.K03455, Eucgr.H02305, Eucgr.B01919, Eucgr.J00350, Eucgr.J00603,
Eucgr.K01196, Eucgr.F00967, Eucgr.I01401, Eucgr.K01304, Eucgr.K01293, Eucgr.B04015, Eucgr.F01506, Eucgr.G00343, Eucgr.I02211, Eucgr.E03432, Eucgr.K00525, Eucgr.H01321, Eucgr.H03182, Eucgr.K03234, Eucgr.C03845, Eucgr.E02416, Eucgr.F02732, Eucgr.H02883, Eucgr.B04027, Eucgr.G01118, Eucgr.F00478, Eucgr.C02605, Eucgr.J01650, Eucgr.K00327, Eucgr.D00713,
Eucgr.L03587, Eucgr.F01403, Eucgr.F00114, Eucgr.F00951, Eucgr.F01868, Eucgr.D00263, Eucgr.F02171, Eucgr.A01482, Eucgr.A02721, Eucgr.C03028, Eucgr.H03820, Eucgr.H01001, Eucgr.G00562, Eucgr.D02541, Eucgr.C03301, Eucgr.L00455, Eucgr.A02636, Eucgr.H02499, Eucgr.F02581, Eucgr.L01987, Eucgr.B03200, Eucgr.E00921, Eucgr.B00068, Eucgr.C00467, Eucgr.G02770,
Eucgr.H05117, Eucgr.D00222, Eucgr.C00569, Eucgr.J02077, Eucgr.A02299, Eucgr.C00624, Eucgr.K03207, Eucgr.G01295, Eucgr.C00147, Eucgr.D00694, Eucgr.B03590, Eucgr.J01974, Eucgr.F04318, Eucgr.F03770, Eucgr.G00634, Eucgr.E00335, Eucgr.A01651, Eucgr.C00405, Eucgr.E02475, Eucgr.E01668, Eucgr.A00878, Eucgr.G01909, Eucgr.E04053, Eucgr.A00041, Eucgr.C03262,
Eucgr.F03772, Eucgr.H00337, Eucgr.C03195, Eucgr.K01811, Eucgr.D01124, Eucgr.F04242, Eucgr.H01620, Eucgr.I02205, Eucgr.B00469, Eucgr.E00457, Eucgr.K00749, Eucgr.B03845, Eucgr.I00660, Eucgr.H01517, Eucgr.C00007, Eucgr.K01849, Eucgr.H00128, Eucgr.C00362, Eucgr.D01666, Eucgr.K00928, Eucgr.H00764, Eucgr.B02527, Eucgr.G03392, Eucgr.D02242, Eucgr.D00716,
Eucgr.F00143, Eucgr.J01578, Eucgr.E00532, Eucgr.E02767, Eucgr.I02003, Eucgr.D02299, Eucgr.E00326, Eucgr.D00117, Eucgr.G00773, Eucgr.B02282, Eucgr.K01542, Eucgr.F00196, Eucgr.A01148, Eucgr.D01958, Eucgr.I01262, Eucgr.J00455, Eucgr.I00541, Eucgr.C03009, Eucgr.C02189, Eucgr.F03302, Eucgr.J01963, Eucgr.B03102, Eucgr.B03767, Eucgr.H04723, Eucgr.E00065,
Eucgr.F03516, Eucgr.D00594, Eucgr.K00791, Eucgr.L01578, Eucgr.J00867, Eucgr.G03055, Eucgr.H03537, Eucgr.K00983, Eucgr.J00689, Eucgr.L03111, Eucgr.E00114, Eucgr.J00194, Eucgr.J01120, Eucgr.F00740, Eucgr.H00259, Eucgr.B00123, Eucgr.H02425, Eucgr.H02502, Eucgr.C00762, Eucgr.F01505, Eucgr.K00768, Eucgr.D01685, Eucgr.I02331, Eucgr.H04877, Eucgr.G02623,
Eucgr.K00428, Eucgr.I02786, Eucgr.C02497, Eucgr.D01136, Eucgr.F03606, Eucgr.E00227, Eucgr.B03184, Eucgr.C03784, Eucgr.I01670, Eucgr.H02910, Eucgr.I00520, Eucgr.H00384, Eucgr.F02256, Eucgr.A02131, Eucgr.J02391, Eucgr.H01351, Eucgr.H02546, Eucgr.C03614, Eucgr.J01663, Eucgr.J02645, Eucgr.F01764, Eucgr.B03534, Eucgr.K00280, Eucgr.K01629, Eucgr.L01596,
Eucgr.G02112, Eucgr.A01745, Eucgr.B00991, Eucgr.I02591, Eucgr.D01171, Eucgr.B03709, Eucgr.E03242, Eucgr.A00400, Eucgr.B00228, Eucgr.F01638, Eucgr.J01300, Eucgr.D00128, Eucgr.I02434, Eucgr.I02171, Eucgr.A00875, Eucgr.H01420, Eucgr.C02164, Eucgr.H05035, Eucgr.D01092, Eucgr.F01615, Eucgr.D02333, Eucgr.K01749, Eucgr.A01785, Eucgr.B03240, Eucgr.K00156,
Eucgr.J00798, Eucgr.D01127, Eucgr.G02398, Eucgr.F02343, Eucgr.H04550, Eucgr.J00928, Eucgr.I01328, Eucgr.G03290, Eucgr.J01372, Eucgr.I01565, Eucgr.I01625, Eucgr.A01003, Eucgr.C00058, Eucgr.E01490, Eucgr.H00541, Eucgr.K00237, Eucgr.B03348, Eucgr.L01709, Eucgr.K02987, Eucgr.B00031, Eucgr.J00717, Eucgr.G02425, Eucgr.A01830, Eucgr.H01594, Eucgr.H03766,
Eucgr.G02919, Eucgr.G01884, Eucgr.H04609, Eucgr.E00716, Eucgr.C01075, Eucgr.J01673, Eucgr.D02576, Eucgr.J00522, Eucgr.F03712, Eucgr.F00094, Eucgr.B02803, Eucgr.F04363, Eucgr.G02733, Eucgr.H00073, Eucgr.I02789, Eucgr.E03370, Eucgr.I00597, Eucgr.L03143, Eucgr.C04010, Eucgr.C00078, Eucgr.D02043, Eucgr.C01304, Eucgr.L01652, Eucgr.F02931, Eucgr.G00454,
Eucgr.J02926, Eucgr.K03334, Eucgr.E03016, Eucgr.B02614, Eucgr.E02854, Eucgr.K03230, Eucgr.J00953, Eucgr.E00666, Eucgr.B03536, Eucgr.F03885, Eucgr.A00835, Eucgr.E04183, Eucgr.F01956, Eucgr.F02640, Eucgr.K02530, Eucgr.A00949, Eucgr.I00343, Eucgr.A00787, Eucgr.G01712, Eucgr.D01432, Eucgr.G01934, Eucgr.F02928, Eucgr.G02772, Eucgr.H04021, Eucgr.E00212,
Eucgr.F01898, Eucgr.A00508, Eucgr.H00921, Eucgr.H01976, Eucgr.B02770, Eucgr.G01240, Eucgr.K00202, Eucgr.A00390, Eucgr.H01809, Eucgr.J02232, Eucgr.E01587, Eucgr.J01500, Eucgr.D01866, Eucgr.I02230, Eucgr.J02957, Eucgr.K02127, Eucgr.B00631, Eucgr.B03747, Eucgr.I00926, Eucgr.D00023, Eucgr.C02666, Eucgr.G02557, Eucgr.F03992, Eucgr.K01750, Eucgr.H00689,
Eucgr.F00759, Eucgr.F01963, Eucgr.F02889, Eucgr.E01904, Eucgr.F03028, Eucgr.H03856, Eucgr.K02193, Eucgr.I02177, Eucgr.A00993, Eucgr.H02356, Eucgr.J02230, Eucgr.E03832, Eucgr.H02555, Eucgr.A00498, Eucgr.G02211, Eucgr.A01216, Eucgr.F03072, Eucgr.F04406, Eucgr.C00952, Eucgr.E01659, Eucgr.B00113, Eucgr.G01447, Eucgr.A02349, Eucgr.K02622, Eucgr.C01684,
Eucgr.J00246, Eucgr.K00211, Eucgr.C01306, Eucgr.J02054, Eucgr.H00427, Eucgr.A01297, Eucgr.G01963, Eucgr.H02548, Eucgr.D02224, Eucgr.E03953, Eucgr.C02885, Eucgr.G01493, Eucgr.A00201, Eucgr.K02282, Eucgr.B00982, Eucgr.A00903, Eucgr.A01970, Eucgr.F01591, Eucgr.H00777, Eucgr.B00651, Eucgr.K00947, Eucgr.H01169, Eucgr.D01569, Eucgr.D01512, Eucgr.K01365,
Eucgr.D01979, Eucgr.H04995, Eucgr.C01580, Eucgr.C00829, Eucgr.J00477, Eucgr.L01377, Eucgr.H03129, Eucgr.F02440, Eucgr.G03282, Eucgr.C04217, Eucgr.A01140, Eucgr.G03234, Eucgr.K00503, Eucgr.D02423, Eucgr.E04220, Eucgr.E01911, Eucgr.D00971, Eucgr.J02349, Eucgr.K03323, Eucgr.A00213, Eucgr.G02060, Eucgr.J01594, Eucgr.B03966, Eucgr.A02086, Eucgr.B01108,
Eucgr.H03112, Eucgr.D00630, Eucgr.F02274, Eucgr.L03521, Eucgr.E02391, Eucgr.A00526, Eucgr.D01330, Eucgr.J02253, Eucgr.C01818, Eucgr.I00974, Eucgr.F02952, Eucgr.F03005, Eucgr.C00065, Eucgr.D01346, Eucgr.G02372, Eucgr.K03534, Eucgr.A01496, Eucgr.B00079, Eucgr.K02575, Eucgr.E03350, Eucgr.H04080, Eucgr.H01217, Eucgr.K00656, Eucgr.C02688, Eucgr.K01238,
Eucgr.E01084, Eucgr.E03345, Eucgr.H02624, Eucgr.F02847, Eucgr.F03181, Eucgr.J00293, Eucgr.K01289, Eucgr.E01414, Eucgr.J00789, Eucgr.C02768, Eucgr.B02350, Eucgr.H03861, Eucgr.D02326, Eucgr.L01415, Eucgr.K01425, Eucgr.E00639, Eucgr.D00295, Eucgr.J00387, Eucgr.B03631, Eucgr.B02249, Eucgr.J03024, Eucgr.B03414, Eucgr.H04451, Eucgr.I00371, Eucgr.A02292,
Eucgr.K03366, Eucgr.H02454, Eucgr.J02428, Eucgr.L01547, Eucgr.C00351, Eucgr.E00663, Eucgr.B02444, Eucgr.G00054, Eucgr.H01514, Eucgr.H02683, Eucgr.H03659, Eucgr.A00030, Eucgr.K00316, Eucgr.J00863, Eucgr.H03380, Eucgr.I00098, Eucgr.K03186, Eucgr.F03088, Eucgr.D00752, Eucgr.I02748, Eucgr.A02134, Eucgr.A00534, Eucgr.F03247, Eucgr.A01217, Eucgr.J02457,
Eucgr.L01648, Eucgr.K00747, Eucgr.K02666, Eucgr.K00175, Eucgr.F03104, Eucgr.I02610, Eucgr.D02103, Eucgr.G02894, Eucgr.K02744, Eucgr.C02018, Eucgr.D00683, Eucgr.F02161, Eucgr.E00815, Eucgr.D00275, Eucgr.C02458, Eucgr.K03011, Eucgr.F00173, Eucgr.A01080, Eucgr.B03167, Eucgr.H01609, Eucgr.F02737, Eucgr.H00743, Eucgr.C01809, Eucgr.E02911, Eucgr.K00590,
Eucgr.B00499, Eucgr.E02983, Eucgr.J02717, Eucgr.I00357, Eucgr.I01460, Eucgr.G03116, Eucgr.A02736, Eucgr.F02901, Eucgr.E01438, Eucgr.J01407, Eucgr.F00014, Eucgr.F04451, Eucgr.C02568, Eucgr.G01228, Eucgr.G00770, Eucgr.C03474, Eucgr.K00045, Eucgr.B03628, Eucgr.H01589, Eucgr.I01546, Eucgr.C03939, Eucgr.D00702, Eucgr.A01315, Eucgr.C04016, Eucgr.F02906,
Eucgr.E02869, Eucgr.L01309, Eucgr.G01905, Eucgr.F02996, Eucgr.B00433, Eucgr.J02434, Eucgr.G00873, Eucgr.B03261, Eucgr.K00968, Eucgr.L02566, Eucgr.F03200, Eucgr.E03761, Eucgr.C04124, Eucgr.B00033, Eucgr.C01119, Eucgr.A01965, Eucgr.K03549, Eucgr.B02121, Eucgr.H02340, Eucgr.J00090, Eucgr.E00139, Eucgr.K02131, Eucgr.D02622, Eucgr.C02631, Eucgr.I00452,
Eucgr.H01675, Eucgr.I00289, Eucgr.B02802, Eucgr.E02467, Eucgr.K01827, Eucgr.K01320, Eucgr.A01713, Eucgr.E00689, Eucgr.I02155, Eucgr.A02516, Eucgr.I02664, Eucgr.C00012, Eucgr.D01452, Eucgr.A01266, Eucgr.C02802, Eucgr.K03390, Eucgr.F04146, Eucgr.A02749, Eucgr.F02295, Eucgr.C02759, Eucgr.B03431, Eucgr.I01996, Eucgr.F02686, Eucgr.F04457, Eucgr.J02163,
Eucgr.C01278, Eucgr.C02199, Eucgr.G02321, Eucgr.F01019, Eucgr.F02664, Eucgr.F01920, Eucgr.H01498, Eucgr.H00182, Eucgr.B00665, Eucgr.A02016, Eucgr.L03465, Eucgr.F03299, Eucgr.E03189, Eucgr.A00543, Eucgr.I02514, Eucgr.K01535, Eucgr.B02811, Eucgr.E00825, Eucgr.J00662, Eucgr.I01699, Eucgr.J02620, Eucgr.G00281, Eucgr.F02558, Eucgr.A00380, Eucgr.E04061,
Eucgr.E00515, Eucgr.K03089, Eucgr.B00556, Eucgr.A00094, Eucgr.H04503, Eucgr.D02098, Eucgr.K02734, Eucgr.C03337, Eucgr.J00761, Eucgr.A02153, Eucgr.D00818, Eucgr.K01479, Eucgr.C03476, Eucgr.F02357, Eucgr.I00126, Eucgr.H05109, Eucgr.A00645, Eucgr.J03180, Eucgr.J01825, Eucgr.B03873, Eucgr.J02183, Eucgr.C00068, Eucgr.G00854, Eucgr.G02354, Eucgr.J01838,
Eucgr.D01819, Eucgr.J02976, Eucgr.I02114, Eucgr.I02713, Eucgr.G01599, Eucgr.K02102, Eucgr.L01487, Eucgr.J00593, Eucgr.J03078, Eucgr.F03612, Eucgr.H01991, Eucgr.G03040, Eucgr.C00139, Eucgr.F01183, Eucgr.A01087, Eucgr.H03724, Eucgr.F01676, Eucgr.H00815, Eucgr.K00546, Eucgr.H04097, Eucgr.A01592, Eucgr.D00269, Eucgr.H05069, Eucgr.J00206, Eucgr.A02515,
Eucgr.E01564, Eucgr.E00834, Eucgr.F03208, Eucgr.A01649, Eucgr.A01311, Eucgr.C01515, Eucgr.H04389, Eucgr.F01951, Eucgr.I01232, Eucgr.J01019, Eucgr.H00742, Eucgr.F04353, Eucgr.J02498, Eucgr.E03260, Eucgr.E00226, Eucgr.J02175, Eucgr.E01536, Eucgr.F00063, Eucgr.J00763, Eucgr.D02565, Eucgr.A00215, Eucgr.J02829, Eucgr.B02000, Eucgr.H02404, Eucgr.B01722,
Eucgr.F02740, Eucgr.D00816, Eucgr.F03479, Eucgr.F01235, Eucgr.K00690, Eucgr.L01336, Eucgr.A01618, Eucgr.D00811, Eucgr.K02470, Eucgr.C02804, Eucgr.F00127, Eucgr.H00758, Eucgr.B01715, Eucgr.G00957, Eucgr.F03470, Eucgr.A01407, Eucgr.C01180, Eucgr.A02127, Eucgr.A02342, Eucgr.D01125, Eucgr.F03579, Eucgr.D00489, Eucgr.B02024, Eucgr.H03883, Eucgr.D01966,
Eucgr.F02378, Eucgr.K00959, Eucgr.H02913, Eucgr.I01277, Eucgr.G00342, Eucgr.G02516, Eucgr.D01052, Eucgr.F04257, Eucgr.G01195, Eucgr.C00057, Eucgr.K01105, Eucgr.C02795, Eucgr.D02536, Eucgr.C03329, Eucgr.C03550, Eucgr.C01667, Eucgr.H04654, Eucgr.B01712, Eucgr.G01958, Eucgr.B00287, Eucgr.B02690, Eucgr.H01352, Eucgr.E00072, Eucgr.F04164, Eucgr.F00513,
Eucgr.E01107, Eucgr.E01474, Eucgr.G00756, Eucgr.J01801, Eucgr.C04084, Eucgr.H00167, Eucgr.A02162, Eucgr.I00130, Eucgr.D02144, Eucgr.E02009, Eucgr.G03129, Eucgr.A01757, Eucgr.E00876, Eucgr.E00287, Eucgr.L01070, Eucgr.A02767, Eucgr.H03456, Eucgr.G00506, Eucgr.K02090, Eucgr.G00688, Eucgr.F04093, Eucgr.L03186, Eucgr.I00789, Eucgr.I02511, Eucgr.H00907,
Eucgr.J01209, Eucgr.I02451, Eucgr.F03002, Eucgr.H04138, Eucgr.A02080, Eucgr.J02250, Eucgr.I01086, Eucgr.B00292, Eucgr.A01869, Eucgr.J01765, Eucgr.B02119, Eucgr.J00321, Eucgr.F01805, Eucgr.E01132, Eucgr.K00270, Eucgr.D01328, Eucgr.L03075, Eucgr.G03236, Eucgr.B03669, Eucgr.J00892, Eucgr.H00737, Eucgr.C00379, Eucgr.A02044, Eucgr.K00313, Eucgr.H05090,
Eucgr.I02668, Eucgr.D02611, Eucgr.B00086, Eucgr.C00072, Eucgr.H05056, Eucgr.A01518, Eucgr.A01443, Eucgr.H04150, Eucgr.D01135, Eucgr.K01312, Eucgr.H01425, Eucgr.H03787, Eucgr.G01982, Eucgr.C00902, Eucgr.E03060, Eucgr.H02316, Eucgr.I01288, Eucgr.E00833, Eucgr.K00811, Eucgr.H04776, Eucgr.C02671, Eucgr.F03505, Eucgr.E00103, Eucgr.B02472, Eucgr.F04204,
Eucgr.H01623, Eucgr.B03565, Eucgr.B00227, Eucgr.C02007, Eucgr.C01219, Eucgr.E00180, Eucgr.L00346, Eucgr.G01255, Eucgr.G00847, Eucgr.B01416, Eucgr.H04674, Eucgr.I00329, Eucgr.H01006, Eucgr.A01062, Eucgr.J00228, Eucgr.A00910, Eucgr.K01447, Eucgr.B01592, Eucgr.B01119, Eucgr.L02063, Eucgr.J00254, Eucgr.H00808, Eucgr.B02355, Eucgr.D00178, Eucgr.B03956,
Eucgr.C00638, Eucgr.H04259, Eucgr.L00922, Eucgr.K00645, Eucgr.D00001, Eucgr.C04138, Eucgr.G00808, Eucgr.A02195, Eucgr.J01038, Eucgr.G03146, Eucgr.A00606, Eucgr.I02310, Eucgr.H01130, Eucgr.E01740, Eucgr.G03212, Eucgr.F01555, Eucgr.D00006, Eucgr.G02820, Eucgr.B02467, Eucgr.B03926, Eucgr.F03141, Eucgr.B01444, Eucgr.C03354, Eucgr.B02793, Eucgr.D00415,
Eucgr.D01066, Eucgr.J00458, Eucgr.K01679, Eucgr.A00479, Eucgr.A02579, Eucgr.D01937, Eucgr.I00326, Eucgr.B01177, Eucgr.L03268, Eucgr.A02339, Eucgr.E02952, Eucgr.E04091, Eucgr.A02098, Eucgr.F02510, Eucgr.A01709, Eucgr.A01325, Eucgr.F03658, Eucgr.B03827, Eucgr.I00863, Eucgr.C02901, Eucgr.C01675, Eucgr.C00846, Eucgr.I01643, Eucgr.A00032, Eucgr.H01004,
Eucgr.G02545, Eucgr.G01961, Eucgr.K02263, Eucgr.B02385, Eucgr.E02217, Eucgr.D02494, Eucgr.K03592, Eucgr.L02334, Eucgr.L00286, Eucgr.B00053, Eucgr.K01953, Eucgr.C04027, Eucgr.J02462, Eucgr.D01036, Eucgr.D00509, Eucgr.D01317, Eucgr.A01023, Eucgr.G02318, Eucgr.H01405, Eucgr.F02055, Eucgr.C00525, Eucgr.F02589, Eucgr.C03252, Eucgr.B00165, Eucgr.B01211,
Eucgr.L03099, Eucgr.H04040, Eucgr.D01959, Eucgr.C04235, Eucgr.H03764, Eucgr.G01711, Eucgr.A01347, Eucgr.C00311, Eucgr.A01209, Eucgr.E00341, Eucgr.F00256, Eucgr.J01027, Eucgr.F02213, Eucgr.H00615, Eucgr.F02771, Eucgr.J01896, Eucgr.C02392, Eucgr.I01724, Eucgr.G03138, Eucgr.G01624, Eucgr.I00095, Eucgr.G03134, Eucgr.I01748, Eucgr.C01074, Eucgr.H03425,
Eucgr.H04655, Eucgr.K02481, Eucgr.A01915, Eucgr.I00599, Eucgr.B00115, Eucgr.E01696, Eucgr.H01113, Eucgr.A00866, Eucgr.J00923, Eucgr.A00773, Eucgr.E03991, Eucgr.G01780, Eucgr.D01607, Eucgr.H01156, Eucgr.H01014, Eucgr.E01262, Eucgr.I02784, Eucgr.C02198, Eucgr.D01353, Eucgr.C02033, Eucgr.K01417, Eucgr.C01846, Eucgr.G02467, Eucgr.D00605, Eucgr.C01947,
Eucgr.H02398, Eucgr.I00230, Eucgr.J01541, Eucgr.G01262, Eucgr.J01893, Eucgr.I00418, Eucgr.F02789, Eucgr.D02604, Eucgr.B03500, Eucgr.K02572, Eucgr.C00803, Eucgr.F00042, Eucgr.E01133, Eucgr.E03241, Eucgr.E00814, Eucgr.F01812, Eucgr.C03536, Eucgr.C00707, Eucgr.F01176, Eucgr.E04332, Eucgr.H04748, Eucgr.E01747, Eucgr.H00158, Eucgr.F01632, Eucgr.A02807,
Eucgr.D02530, Eucgr.E00877, Eucgr.F01873, Eucgr.G02575, Eucgr.I02627, Eucgr.H04340, Eucgr.D01310, Eucgr.G01197, Eucgr.F02368, Eucgr.K01033, Eucgr.F02993, Eucgr.C04256, Eucgr.E03706, Eucgr.H01878, Eucgr.L01669, Eucgr.J02785, Eucgr.F03275, Eucgr.F02798, Eucgr.K02023, Eucgr.E02688, Eucgr.C00059, Eucgr.C04216, Eucgr.C01845, Eucgr.E03446, Eucgr.B01749,
Eucgr.J01564, Eucgr.L03602, Eucgr.J02181, Eucgr.C01031, Eucgr.K02754, Eucgr.H04616, Eucgr.B03370, Eucgr.J01646, Eucgr.E02455, Eucgr.F02698, Eucgr.A01432, Eucgr.B02648, Eucgr.B03288, Eucgr.K02861, Eucgr.I00958, Eucgr.H02333, Eucgr.G00971, Eucgr.A02368, Eucgr.B03896, Eucgr.H03484, Eucgr.I00023, Eucgr.C01159, Eucgr.F04089, Eucgr.E03980, Eucgr.A01322,
Eucgr.K03605, Eucgr.L03694, Eucgr.B02357, Eucgr.F03917, Eucgr.E01441, Eucgr.L01968, Eucgr.E02849, Eucgr.I01444, Eucgr.E03956, Eucgr.F03835, Eucgr.B03728, Eucgr.E00492, Eucgr.B02192, Eucgr.K01030, Eucgr.I02723, Eucgr.L03336, Eucgr.J01041, Eucgr.J02452, Eucgr.B00669, Eucgr.G00488, Eucgr.F01063, Eucgr.K02981, Eucgr.K01508, Eucgr.K01492, Eucgr.G02309,
Eucgr.K02477, Eucgr.H03427, Eucgr.J00865, Eucgr.H02273, Eucgr.K00269, Eucgr.I01427, Eucgr.A00412, Eucgr.I01783, Eucgr.F04097, Eucgr.K02632, Eucgr.L02881, Eucgr.K01124, Eucgr.G00093, Eucgr.H01193, Eucgr.H01650, Eucgr.B00691, Eucgr.L02072, Eucgr.F00200, Eucgr.E00096, Eucgr.K00895, Eucgr.I02242, Eucgr.H00014, Eucgr.F03380, Eucgr.H03357, Eucgr.D00014,
Eucgr.L01932, Eucgr.B00254, Eucgr.F01458, Eucgr.C00784, Eucgr.H02494, Eucgr.K02534, Eucgr.I02367, Eucgr.D02092, Eucgr.E02550, Eucgr.F02968, Eucgr.H04948, Eucgr.L00553, Eucgr.G03198, Eucgr.E00465, Eucgr.A02362, Eucgr.K03403, Eucgr.F02268, Eucgr.F03771, Eucgr.F03250, Eucgr.C00132, Eucgr.J00694, Eucgr.J03062, Eucgr.F02972, Eucgr.G01719, Eucgr.H04215,
Eucgr.A02972, Eucgr.C02882, Eucgr.E00539, Eucgr.K02894, Eucgr.I02505, Eucgr.I01413, Eucgr.C04171, Eucgr.G03359, Eucgr.E00022, Eucgr.F01983, Eucgr.D02246, Eucgr.D01627, Eucgr.H04319, Eucgr.C02498, Eucgr.B03705, Eucgr.F01994, Eucgr.G02521, Eucgr.G02178, Eucgr.K00929, Eucgr.L02760, Eucgr.B00755, Eucgr.J00085, Eucgr.H03568, Eucgr.J01558, Eucgr.E01065,
Eucgr.D00927, Eucgr.G03192, Eucgr.E04323, Eucgr.B00477, Eucgr.F02311, Eucgr.B00261, Eucgr.C03457, Eucgr.F01102, Eucgr.C03655, Eucgr.J00269, Eucgr.C02873, Eucgr.L01006, Eucgr.K00063, Eucgr.H01379, Eucgr.F02910, Eucgr.H00744, Eucgr.J01264, Eucgr.B01934, Eucgr.A01942, Eucgr.G02082, Eucgr.I01621, Eucgr.B01487, Eucgr.D00309, Eucgr.H00094, Eucgr.I00199,
Eucgr.I02719, Eucgr.A02813, Eucgr.A00950, Eucgr.G01679, Eucgr.E00397, Eucgr.H02977, Eucgr.A00493, Eucgr.H04564, Eucgr.H04448, Eucgr.B03529, Eucgr.H02449, Eucgr.C01248, Eucgr.B02126, Eucgr.L00738, Eucgr.E00850, Eucgr.J00236, Eucgr.E00513, Eucgr.E01549, Eucgr.B00944, Eucgr.E00255, Eucgr.F02860, Eucgr.H01083, Eucgr.K02240, Eucgr.K02770, Eucgr.C02436,
Eucgr.I01015, Eucgr.D02368, Eucgr.B03126, Eucgr.J00422, Eucgr.B00357, Eucgr.D02232, Eucgr.H00656, Eucgr.D01033, Eucgr.B00771, Eucgr.D02093, Eucgr.K02186, Eucgr.E03536, Eucgr.K00382, Eucgr.L01419, Eucgr.E03818, Eucgr.D00109, Eucgr.B01698, Eucgr.K00322, Eucgr.D00739, Eucgr.J01889, Eucgr.H00938, Eucgr.I01252, Eucgr.F02423, Eucgr.B01115, Eucgr.F02355

Regulon: Eucgr.F00106 targets
